A KEGG organism pathway
Organism: Gimesia aquarii (Prokaryotes > Bacteria > Planctomycetota > Gimesia)
Projected from a reference pathway through KEGG orthologs, so not all of it need apply to this organism.
Only part of this genome's gene assignments is listed here.

Reaction sequence 1 (genes listed for only part of it):
(1) L-Tyrosine => 3,4-Dihydroxy-L-phenylalanine. L-Tyrosine + Oxygen <=> 3,4-Dihydroxy-L-phenylalanine + H2O (R00731, EC 1.14.18.1). Catalysed by tyrosinase: griF (V144x_27600).
(2) 3,4-Dihydroxy-L-phenylalanine => Dopamine. 3,4-Dihydroxy-L-phenylalanine <=> Dopamine + CO2 (R02080, EC 4.1.1.28). Catalysed by aromatic-L-amino-acid/L-tryptophan decarboxylase: ddc (V144x_24820).
(3) Dopamine => L-Noradrenaline. Reaction R02535.
(4) L-Noradrenaline => L-Adrenaline. Reaction R02533.

Further reactions:
* L-Tyrosine <=> 3-(4-Hydroxyphenyl)pyruvate. L-Tyrosine + 2-Oxoglutarate <=> 3-(4-Hydroxyphenyl)pyruvate + L-Glutamate (R00734, EC 2.6.1.9). Catalysed by histidinol-phosphate aminotransferase: hisC (V144x_51180).
* 5,6-Dihydroxyindole => Indole-5,6-quinone. 2 5,6-Dihydroxyindole + Oxygen <=> 2 Indole-5,6-quinone + 2 H2O (R04884, EC 1.14.18.1). Catalysed by tyrosinase: griF.
* L-Tyrosine => Tyramine. L-Tyrosine <=> Tyramine + CO2 (R00736, EC 4.1.1.28). Catalysed by aromatic-L-amino-acid/L-tryptophan decarboxylase: ddc.
* L-Tyrosine => Dopaquinone. 3,4-Dihydroxy-L-phenylalanine + L-Tyrosine + Oxygen <=> Dopaquinone + 3,4-Dihydroxy-L-phenylalanine + H2O (R02078, EC 1.14.18.1). Catalysed by tyrosinase: griF.
* 2,4-Dihydroxyhept-2-enedioate => Succinate semialdehyde. Succinate semialdehyde + Pyruvate <=> 2,4-Dihydroxyhept-2-enedioate (R01647, EC 4.1.2.52). Catalysed by 4-hydroxy-2-oxoheptanedioate aldolase: garL_4 (V144x_49890).
* (R)-3-(4-Hydroxyphenyl)lactate <=> 3-(4-Hydroxyphenyl)pyruvate. (R)-3-(4-Hydroxyphenyl)lactate + NAD+ <=> 3-(4-Hydroxyphenyl)pyruvate + NADH + H+ (R03337, EC 1.1.1.237). Catalysed by hydroxycarboxylate dehydrogenase B: ybiC_2 (V144x_26030).
* (R)-3-(4-Hydroxyphenyl)lactate <=> 3-(4-Hydroxyphenyl)pyruvate. (R)-3-(4-Hydroxyphenyl)lactate + NADP+ <=> 3-(4-Hydroxyphenyl)pyruvate + NADPH + H+ (R03339, EC 1.1.1.237). Catalysed by hydroxycarboxylate dehydrogenase B: ybiC_2.
* 3,4-Dihydroxyphenylethyleneglycol <=> 3,4-Dihydroxymandelaldehyde. 3,4-Dihydroxyphenylethyleneglycol + NAD+ <=> 3,4-Dihydroxymandelaldehyde + NADH + H+ (R04880, EC 1.1.1.1). Catalysed by alcohol dehydrogenase, propanol-preferring: adhT (V144x_21890).

Name of this pathway: Tyrosine metabolism - Gimesia aquarii
KEGG pathway gaw00350
Class: Metabolism > Amino acid metabolism
